Trans-zeatin biosynthesis

Organism: Cicer arietinum
Source: Plant Reactome R-CAR-1119413; GO: trans-zeatin biosynthetic process (GO:0033466)

Inferred computationally, by protein orthology, from the curated rice pathway; names of forms and residue numbers follow that pathway's proteins.

Part of: Hormone signaling, transport, and metabolism; Regulation of leaf development

Steps (the source gives no order):

1. isopentenyladenosine-5'-monophosphate+H2O->isopentenyladenine+D-ribose-5-phosphate
Equation: isopentenyladenosine-5'-monophosphate + H2O -> isopentenyladenine + R5P
Location: cytosol
Catalysed by: Homologues of Putative cytochrome P450 monooxygenase CYP72A5
Where:
  isopentenyladenosine-5'-monophosphate = N(6)-(dimethylallyl)adenosine 5'-monophosphate
  isopentenyladenine = N(6)-dimethylallyladenine
  R5P = D-ribofuranose 5-phosphate(2-)
  Homologues of Putative cytochrome P450 monooxygenase CYP72A5 = any of Ca_16983, Ca_03562

2. trans-zeatin riboside monophosphate->trans-zeatin+D-ribose-5-phosphate
Equation: trans-zeatin riboside monophosphate -> trans-zeatin + R5P
Location: cytosol
Catalysed by: Homologues of Putative cytochrome P450 monooxygenase CYP72A5
Where:
  trans-zeatin riboside monophosphate = 9-ribosyl-trans-zeatin 5'-monophosphate

Members (2): Ca_03562, Ca_16983